Organism: Oropetium thomaeum
Source: OthomaeumCyc enzyme list, placed on PMN pathways by enzyme name (computationally predicted pathway/genome database)

Reactions in order:
1. D-glucopyranose + ATP => D-glucopyranose 6-phosphate + ADP + H+ (EC 2.7.1.1, 2.7.1.2)
   enzyme: hexokinase, encoded by Oropetium_20150105_13858, Oropetium_20150105_07360, Oropetium_20150105_09920, Oropetium_20150105_03612, Oropetium_20150105_05270, Oropetium_20150105_12454, Oropetium_20150105_03160
2. α-D-glucose 6-phosphate <=> β-D-fructofuranose 6-phosphate (EC 5.3.1.9)
   enzyme: glucose-6-phosphate isomerase, encoded by Oropetium_20150105_05641, Oropetium_20150105_07742, Oropetium_20150105_26861
3. L-glutamine + β-D-fructofuranose 6-phosphate <=> L-glutamate + D-glucosamine 6-phosphate (EC 2.6.1.16)
   no enzyme is linked to this step in the database
4. D-glucosamine 6-phosphate + acetyl-CoA => N-acetyl-D-glucosamine 6-phosphate + H+ + coenzyme A (EC 2.3.1.4)
   enzyme: glucosamine-6-phosphate acetyltransferase, encoded by Oropetium_20150105_05515, Oropetium_20150105_19232
5. N-acetyl-D-glucosamine 6-phosphate => N-acetyl-α-D-glucosamine 1-phosphate (EC 5.4.2.3)
   enzyme: phosphoacetylglucosamine mutase, encoded by Oropetium_20150105_17887
6. UTP + N-acetyl-α-D-glucosamine 1-phosphate + H+ => UDP-N-acetyl-α-D-glucosamine + diphosphate (EC 2.7.7.23)
   enzyme: N-acetylglucosamine-1-phosphate uridyltransferase, encoded by Oropetium_20150105_13989, Oropetium_20150105_01677, Oropetium_20150105_28100

Genes (16): Oropetium_20150105_13858, Oropetium_20150105_07360, Oropetium_20150105_09920, Oropetium_20150105_03612, Oropetium_20150105_05270, Oropetium_20150105_12454, Oropetium_20150105_03160, Oropetium_20150105_05641, Oropetium_20150105_07742, Oropetium_20150105_26861, Oropetium_20150105_05515, Oropetium_20150105_19232, Oropetium_20150105_17887, Oropetium_20150105_13989, Oropetium_20150105_01677, Oropetium_20150105_28100

Pathway name: UDP-N-acetyl-D-glucosamine biosynthesis II

Identifier: UDPNACETYLGALSYN-PWY
Synonyms: UDP-N-acetylgalactosamine biosynthesis; hexosamine biosynthetic pathway
Pathway class: UDP-N-acetyl-D-glucosamine Biosynthesis
Evidence in the reference record: computational

Summary (from the reference record of this pathway):
General Information: UDP-N-acetyl-α-D-glucosamine (UDP-GlcNAc) plays an important role in protein and lipid glycosylation in eukaryotes. The glycans on cell surface glycoproteins are instrumental for cell-cell or cell-matrix interactions, although their exact function is poorly understood [PMID 8278542]. Asn (N)-linked glycans (N-glycans) are components of most membrane-associated and secreted proteins in eukaryotic cells. N-glycans are assembled by the initial step of the transfer of a synthesized dolichol-linked oligosaccharide precursor en bloc to a nascent polypeptide chain in the endoplasmic reticulum (see dolichyl-diphosphooligosaccharide biosynthesis) [PMID 17138701]. UDP-GlcNAc also involves the generation of glycosylphosphatidylinositol linkers for anchoring a variety of cell surface molecules to the plasma membrane. Glycosylphosphatidylinositol assembly initiates with the transfer of GlcNAc from UDP-GlcNAc to an L-1-phosphatidyl-inositol (see reaction an L-1-phosphatidyl-inositol + UDP-N-acetyl-α-D-glucosamine = a 6-(N-acetyl-α-D-glucosaminyl)-1-phosphatidyl-1D-myo-inositol + UDP + H+) [PMID 15772281], which is catalyzed by O-linked N-acetylglucosamine transferases (OGTs). OGT activity is required during gametogenesis and embryogenesis [PMID 12136030]. Generation of UDP-GlcNAc is possible by both de novo synthesis (this pathway) and salvage pathways, and the respective enzymes have been identified. In Arabidopsis, enzymes have been predicted to catalyze all the steps of this pathway, but their catalytic activities remain to be ascertained.
